Chromatin organisation > nucleosome remodeling > ISWI chromatin remodeling complexes > ISWI-CDD complex > component DDR
Lactuca sativa, MapMan bin assignment (PLAZA 5.0)

Identifier: 12.4.2.4.1
Parent bin: Chromatin organisation > nucleosome remodeling > ISWI chromatin remodeling complexes > ISWI-CDD complex

Genes assigned to this bin (9):
- Lsat_1_v5_gn_1_11441
- Lsat_1_v5_gn_1_41660
- Lsat_1_v5_gn_1_49141
- Lsat_1_v5_gn_2_42260
- Lsat_1_v5_gn_3_56760
- Lsat_1_v5_gn_4_153060
- Lsat_1_v5_gn_5_15721
- Lsat_1_v5_gn_5_18560
- Lsat_1_v5_gn_5_25121
